Pathway: Exopolysaccharide biosynthesis - Pseudomonas asgharzadehiana
KEGG pathway pasg00543
Organism: Pseudomonas asgharzadehiana (Prokaryotes > Bacteria > other Gammaproteobacteria > Pseudomonas)
The steps and any description are KEGG's general ones. This genome's genes are matched to them by orthology.
Class: Metabolism > Glycan biosynthesis and metabolism

[Genes]
  alg8 (KSS96_05690): mannuronan synthase [K19290; EC 2.4.1.33]
  KSS96_05685: alginate biosynthesis protein Alg44 [K19291; EC 2.4.1.33]
  KSS96_05655: MBOAT family protein [K19294]
  KSS96_11520: MBOAT family protein [K19294]
  KSS96_05650: alginate O-acetyltransferase [K19295]
  KSS96_05645: alginate O-acetyltransferase AlgF [K19296]
  KSS96_05665: alginate O-acetyltransferase [K19293]
  pgaC (KSS96_01605): poly-beta-1,6 N-acetyl-D-glucosamine synthase [K11936; EC 2.4.1.-]
  pgaD (KSS96_01610): poly-beta-1,6-N-acetyl-D-glucosamine biosynthesis protein PgaD [K11937]
  KSS96_21410: serine O-acetyltransferase [K00640; EC 2.3.1.30]
  cysE (KSS96_23560): serine O-acetyltransferase [K00640; EC 2.3.1.30]
  KSS96_01980: serine acetyltransferase [K00640; EC 2.3.1.30]
